One subsystem of ecModel_batch_curated (Yeast-Species-GEMs, ec_Eremothecium_sinecaudum_GEM), a genome-scale metabolic model of Eremothecium sinecaudum: 12 reactions and 8 genes.

1. GPI-anchor assembly, step 2, EC 3.5.1.89
   6-(N-acetyl-alpha-D-glucosaminyl)-1-phosphatidyl-1D-myo-inositol + H2O => 6-(alpha-D-glucosaminyl)-1-phosphatidyl-1D-myo-inositol + acetate + H+  (endoplasmic reticulum)
   Genes: GPI12

2. GPI-anchor assembly, step 2 (reversible), EC 3.5.1.89
   6-(alpha-D-glucosaminyl)-1-phosphatidyl-1D-myo-inositol + acetate + H+ => 6-(N-acetyl-alpha-D-glucosaminyl)-1-phosphatidyl-1D-myo-inositol + H2O  (endoplasmic reticulum)
   Genes: GPI12

3. acylation of GPI inositol at 2 position, GPI-anchor assembly, step 3 (No1)
   6-(alpha-D-glucosaminyl)-1-phosphatidyl-1D-myo-inositol [endoplasmic reticulum] + palmitoyl-CoA [endoplasmic reticulum] + 0.0017361 prot_A0A120K1F4 [cytoplasm] => 6-(alpha-D-glucosaminyl)-O-acyl-1-phosphatidyl-1D-myo-inositol [endoplasmic reticulum] + CoA [endoplasmic reticulum]
   Genes: GWT1

4. GPI-anchor assembly, step 5 (No1)
   6-(alpha-D-glucosaminyl)-O-acyl-1-phosphatidyl-1D-myo-inositol [endoplasmic reticulum] + dolichyl D-mannosyl phosphate [endoplasmic reticulum] + 5.848e-07 prot_A0A0X8HWK4 [cytoplasm] + 5.848e-07 prot_A0A109UVT3 [cytoplasm] => 6-O-[alpha-D-mannosyl-(1->4)-alpha-D-glucosaminyl]-O-acyl-1-phosphatidyl-1D-myo-inositol [endoplasmic reticulum] + dolichyl phosphate [endoplasmic reticulum]
   Genes: PBN1 and GPI14

5. GPI-anchor assembly, step 6, EC 2.-.-.-
   6-O-[alpha-D-mannosyl-(1->4)-alpha-D-glucosaminyl]-O-acyl-1-phosphatidyl-1D-myo-inositol + phosphatidylethanolamine backbone => 6-O-{2-O-[(2-aminoethyl)phosphoryl]-alpha-D-mannosyl-(1->4)-alpha-D-glucosaminyl}-O-acyl-1-phosphatidyl-1D-myo-inositol  (endoplasmic reticulum)
   Genes: MCD4

6. GPI-anchor assembly, step 6 (reversible), EC 2.-.-.-
   6-O-{2-O-[(2-aminoethyl)phosphoryl]-alpha-D-mannosyl-(1->4)-alpha-D-glucosaminyl}-O-acyl-1-phosphatidyl-1D-myo-inositol => 6-O-[alpha-D-mannosyl-(1->4)-alpha-D-glucosaminyl]-O-acyl-1-phosphatidyl-1D-myo-inositol + phosphatidylethanolamine backbone  (endoplasmic reticulum)
   Genes: MCD4

7. GPI-anchor assembly, step 5 (reversible) (No1)
   6-O-[alpha-D-mannosyl-(1->4)-alpha-D-glucosaminyl]-O-acyl-1-phosphatidyl-1D-myo-inositol [endoplasmic reticulum] + dolichyl phosphate [endoplasmic reticulum] + 5.848e-07 prot_A0A0X8HWK4 [cytoplasm] + 5.848e-07 prot_A0A109UVT3 [cytoplasm] => 6-(alpha-D-glucosaminyl)-O-acyl-1-phosphatidyl-1D-myo-inositol [endoplasmic reticulum] + dolichyl D-mannosyl phosphate [endoplasmic reticulum]
   Genes: PBN1 and GPI14

8. acylation of GPI inositol at 2 position, GPI-anchor assembly, step 3 (reversible) (No1)
   6-(alpha-D-glucosaminyl)-O-acyl-1-phosphatidyl-1D-myo-inositol [endoplasmic reticulum] + CoA [endoplasmic reticulum] + 5.3112e-05 prot_A0A120K1F4 [cytoplasm] => 6-(alpha-D-glucosaminyl)-1-phosphatidyl-1D-myo-inositol [endoplasmic reticulum] + palmitoyl-CoA [endoplasmic reticulum]
   Genes: GWT1

9. GPI-anchor assembly, step 8 (No1)
   6-O-{alpha-D-mannosyl-(1->6)-2-O-[(2-aminoethyl)phosphoryl]-alpha-D-mannosyl-(1->4)-alpha-D-glucosaminyl}-O-acyl-1-phosphatidyl-1D-myo-inositol [endoplasmic reticulum] + dolichyl D-mannosyl phosphate [endoplasmic reticulum] + 5.848e-07 prot_A0A109UYM0 [cytoplasm] => 6-O-{alpha-D-mannosyl-(1->2)-alpha-D-mannosyl-(1->6)-2-O-[(2-aminoethyl)phosphoryl]-alpha-D-mannosyl-(1->4)-alpha-D-glucosaminyl}-O-acyl-1-phosphatidyl-1D-myo-inositol [endoplasmic reticulum]
   Genes: GPI10

10. GPI-anchor assembly, step 9, EC 2.-.-.-
   6-O-{alpha-D-mannosyl-(1->2)-alpha-D-mannosyl-(1->6)-2-O-[(2-aminoethyl)phosphoryl]-alpha-D-mannosyl-(1->4)-alpha-D-glucosaminyl}-O-acyl-1-phosphatidyl-1D-myo-inositol + phosphatidylethanolamine backbone => 6-[6-(2-aminoethylphosphoryl)-alpha-mannosyl-(1->6)-2-(2-aminoethylphosphoryl)-alpha-mannosyl-(1->6)-alpha-2-(2-aminoethylphosphoryl)mannosyl-(1->4)-alpha-glucosaminyl]-O-acyl-1-phosphatidyl-1D-myo-inositol + diglyceride backbone  (endoplasmic reticulum)
   Genes: GPI11 or GPI13

11. GPI-anchor assembly, step 9 (reversible), EC 2.-.-.-
   6-[6-(2-aminoethylphosphoryl)-alpha-mannosyl-(1->6)-2-(2-aminoethylphosphoryl)-alpha-mannosyl-(1->6)-alpha-2-(2-aminoethylphosphoryl)mannosyl-(1->4)-alpha-glucosaminyl]-O-acyl-1-phosphatidyl-1D-myo-inositol + diglyceride backbone => 6-O-{alpha-D-mannosyl-(1->2)-alpha-D-mannosyl-(1->6)-2-O-[(2-aminoethyl)phosphoryl]-alpha-D-mannosyl-(1->4)-alpha-D-glucosaminyl}-O-acyl-1-phosphatidyl-1D-myo-inositol + phosphatidylethanolamine backbone  (endoplasmic reticulum)
   Genes: GPI11 or GPI13

12. GPI-anchor assembly, step 8 (reversible) (No1)
   6-O-{alpha-D-mannosyl-(1->2)-alpha-D-mannosyl-(1->6)-2-O-[(2-aminoethyl)phosphoryl]-alpha-D-mannosyl-(1->4)-alpha-D-glucosaminyl}-O-acyl-1-phosphatidyl-1D-myo-inositol [endoplasmic reticulum] + 5.848e-07 prot_A0A109UYM0 [cytoplasm] => 6-O-{alpha-D-mannosyl-(1->6)-2-O-[(2-aminoethyl)phosphoryl]-alpha-D-mannosyl-(1->4)-alpha-D-glucosaminyl}-O-acyl-1-phosphatidyl-1D-myo-inositol [endoplasmic reticulum] + dolichyl D-mannosyl phosphate [endoplasmic reticulum]
   Genes: GPI10

Subsystem: Glycosylphosphatidylinositol (GPI)-anchor biosynthesis